EMBL GEMs Paucisalibacillus globulus DSM 18846: genome-scale metabolic model of Paucisalibacillus globulus DSM 18846
Built automatically with CarveMe from the RefSeq genome (Machado et al. 2018, PMID 30192979).

The model has 1430 reactions, 1023 metabolites and 719 genes. Metabolites by compartment: cytosol 682, extracellular space 173, periplasm 168.
The model file names no subsystems; reactions are grouped by the subsystem or pathway that their identifiers have in BiGG, VMH, KEGG or MetaCyc, so a group may be only a fragment of its pathway.

Subsystems (reactions, genes):
- Exchange and demand reactions: 172, 0
- Nucleotide Salvage Pathway: 99, 58
- Transport, Inner Membrane: 97, 43
- Cell Envelope Biosynthesis: 90, 33
- Transport: 88, 94
- Glycerophospholipid metabolism: 87, 14
- Cofactor and Prosthetic Group Biosynthesis: 85, 79
- Transport, Outer Membrane Porin: 70, 3
- Alternate Carbon Metabolism: 68, 71
- Membrane Lipid Metabolism: 51, 30
- Transport, extracellular: 47, 32
- Reactions with no subsystem: 22, 18
- Murein Recycling: 21, 12
- Purine and Pyrimidine Biosynthesis: 18, 19
- Glycolysis / Gluconeogenesis: 18, 25
- Inorganic Ion Transport and Metabolism: 17, 6
- Methionine Metabolism: 16, 9
- Arginine and proline metabolism: 15, 13
- Cysteine Metabolism: 15, 12
- Nucleotides and nucleic acids: 14, 8
- Transport, Outer Membrane: 13, 2
- Amino acids and related molecules: 13, 10
- Murein Biosynthesis: 12, 8
- Carbohydrates and related molecules: 12, 12
- Threonine and Lysine Metabolism: 12, 17
- Tyrosine, Tryptophan, and Phenylalanine Metabolism: 12, 9
- Citric Acid Cycle: 11, 16
- Oxidative Phosphorylation: 10, 16
- Pyruvate metabolism: 9, 10
- Membrane Metabolism: 9, 1
- 4 hydroxyphenylacetate catabolism: 8, 6
- Pentose phosphate pathway: 8, 6
- Lipids: 7, 8
- Glycine and Serine Metabolism: 7, 10
- Folate Metabolism: 7, 7
- Valine, leucine and isoleucine degradation: 7, 9
- Valine, leucine, and isoleucine metabolism: 6, 5
- Alanine and Aspartate Metabolism: 6, 9
- Methylglyoxal Metabolism: 6, 6
- Sterol Biosynthesis: 6, 3
- Anaplerotic Reactions: 6, 6
- Vitamins and Cofactor Biosynthesis: 5, 3
- Nitrogen metabolism: 5, 2
- Glyoxylate and dicarboxylate metabolism: 5, 7
- Galactose metabolism: 4, 2
- Nucleotide Metabolism: 4, 4
- Purine metabolism: 4, 4
- Pyrimidine metabolism: 4, 3
- Fatty acid synthesis: 4, 2
- Glutamate metabolism: 4, 6
- Histidine metabolism: 4, 4
- Fatty Acid Degradation: 3, 7
- Amino Acid Metabolism: 3, 2
- Glycerolipid metabolism: 3, 7
- Sulfur metabolism: 3, 1
- Starch and sucrose metabolism: 3, 4
- Butanoate metabolism: 3, 2
- Membrane bioenergetics: 3, 9
- Fatty acid activation: 3, 5
- 1 2 Propanediol Catabolism: 2, 0
- Propanoate metabolism: 2, 4
- Nucleotides: 2, 2
- ATP-driven transport: 2, 3
- Glycine, serine and threonine metabolism: 2, 4
- Aromatic Compounds Degradation, Toluene Pathway: 2, 2
- Other Amino Acid Metabolism: 2, 1
- Folate biosynthesis: 2, 2
- Riboflavin metabolism: 2, 3
- Fructose and mannose metabolism: 2, 2
- Tyrosine metabolism: 2, 2
- Central Metabolism: 2, 3
- Biomass and maintenance functions: 2, 3
- TCA cycle: 2, 5
- Gluconeogenesis: 2, 1
- Glycine, serine, alanine, and threonine metabolism: 2, 1
- Ubiquinone and other terpenoid-quinone biosynthesis: 1, 1
- Aromatic Compounds Degradation, B Ketoadipate pathway: 1, 0
- Benzoate degradation: 1, 1
- Urea cycle and metabolism of amino groups: 1, 1
- Alternate Carbon, Butanediol Metabolism: 1, 3
- Pyruvate Met: 1, 1
- Purine metabolism (De novo): 1, 2
- Stickland Reaction: 1, 1
- Redox Metabolism: 1, 2
- Alternate Carbon and Nitrogen source, Amines and Polyamines Metabolism: 1, 1
- Cellulose Metabolism: 1, 0
- Fatty Acid Metabolism: 1, 0
- Energy Metabolism: 1, 0
- One carbon pool by folate: 1, 1
- Glyoxylate Metabolism: 1, 0
- Glutathione metabolism: 1, 1
- Terpenoid backbone biosynthesis: 1, 1
- Fatty acid elongation: 1, 2
- Channel-type facilitator: 1, 6
- Polyprenyl Metabolism: 1, 0
- Inositol phosphate metabolism: 1, 0
- Wood Ljungadhl Pathway: 1, 0
- Nicotinate and nicotinamide metabolism: 1, 1
- NAD Metabolism: 1, 2
- Vitamin B6 metabolism: 1, 0
- Raffinose Metabolism: 1, 1
- Pentose and glucuronate interconversions: 1, 1
- Glycogen and sucrose metabolism: 1, 0
- Alanine, aspartate and glutamate metabolism: 1, 1
- Oxidoreduction of electron transfer metabolites: 1, 1
- Cofactor and Prosthetic Group Metabolism: 1, 2
- Thiamine metabolism: 1, 1
- Tryptophan metabolism: 1, 2
- Aminosugar metabolism: 1, 1

Biomass reaction Biomass reaction: 0.000215957 10-Formyltetrahydrofolate + 0.497466 L-Alanine + 0.000215957 S-Adenosyl-L-methionine + 0.286451 L-Arginine + 0.233442 L-Asparagine + 0.233442 L-Aspartate + 52.4155 ATP + 0.00504062 Calcium + 0.00504062 Chloride + 0.000557809 Coenzyme A + 9.68419e-05 Co2+ + 0.129292 CTP + 0.000686609 Cu2+ + 0.0886878 L-Cysteine + 0.0253397 DATP + 0.0261638 DCTP + 0.0261638 DGTP + 0.0253397 DTTP + 0.000215957 Flavin adenine dinucleotide oxidized + 0.00650293 Fe2+ + 0.00756142 Fe3+ + 0.254849 L-Glutamine + 0.254849 L-Glutamate + 0.59329 Glycine + 0.208303 GTP + 47.0666 H2O + 0.0917461 L-Histidine + 0.281354 L-Isoleucine + 0.189029 Potassium + 0.436303 L-Leucine + 0.332324 L-Lysine + 0.148832 L-Methionine + 0.00840103 Magnesium + 0.000215957 5,10-Methylenetetrahydrofolate + 0.000669178 Mn2+ + 9.68419e-05 Menaquinol 8 + 0.00177318 Nicotinamide adenine dinucleotide + 0.000432883 Nicotinamide adenine dinucleotide phosphate + 0.179414 L-Phenylalanine + 0.214074 L-Proline + 0.000215957 Pyridoxal 5'-phosphate + 0.000215957 Riboflavin + 0.208977 L-Serine + 0.004201 Sulfate + 0.000215957 5,6,7,8-Tetrahydrofolate + 0.000215957 Thiamine diphosphate + 0.245675 L-Threonine + 0.0550478 L-Tryptophan + 0.133541 L-Tyrosine + 0.0968419 Undecaprenyl-diphospho-N-acetylmuramoyl-(N-acetylglucosamine)-L-ala-D-glu-meso-2,6-diaminopimeloyl-D-ala-D-ala + 0.139553 UTP + 0.409798 L-Valine + 0.000330231 Zinc => 52.2462 ADP + 52.2462 H+ + 52.242 Phosphate + 0.749462 Diphosphate